# Circadian rhythm - fly - Oncorhynchus clarkii lewisi (westslope cutthroat trout)
KEGG pathway ocla04711
Organism: Oncorhynchus clarkii lewisi (westslope cutthroat trout) (Eukaryotes > Animals > Fishes > other Teleostei)
Projected from a reference pathway through KEGG orthologs, so not all of it need apply to this organism.
Class: Organismal Systems > Environmental adaptation

## Interactions and regulation (reference wiring, genes placed by orthology)
* 139364837 [CSNK1E] group (139364837 [CSNK1E], 139376702 [CSNK1E], 139382056 [CSNK1E], 139421332 [CSNK1E]) changes state to 139364837 [CSNK1E] group.
* 139364837 [CSNK1E] group changes state to 139364837 [CSNK1E] group.
* 139364837 [CSNK1E] group inhibits clocka group (clocka, 139374594 [CLOCK], 139409369 [CLOCK], 139419146 [CLOCK]).
* clocka group induces expression of 139376966 [HLF]/139421446 [HLF].
* 139376966 [HLF]/139421446 [HLF] induces expression of clocka group.

## Genes
* 139374594: circadian locomoter output cycles protein kaput-like [K02223; EC 2.3.1.48]
* clocka (139406702): circadian locomoter output cycles protein kaput [K02223; EC 2.3.1.48]
* 139409369: circadian locomoter output cycles protein kaput-like isoform X1 [K02223; EC 2.3.1.48]
* 139419146: circadian locomoter output cycles protein kaput-like isoform X1 [K02223; EC 2.3.1.48]
* 139373263: glycogen synthase kinase-3 beta isoform X1 [K03083; EC 2.7.11.26]
* gsk3ba (139380631): glycogen synthase kinase-3 beta isoform X1 [K03083; EC 2.7.11.26]
* 139403842: glycogen synthase kinase-3 beta-like [K03083; EC 2.7.11.26]
* 139413088: glycogen synthase kinase-3 beta-like isoform X1 [K03083; EC 2.7.11.26]
* 139364837: casein kinase I [K08960; EC 2.7.11.1]
* 139376702: casein kinase I-like [K08960; EC 2.7.11.1]
* 139382056: casein kinase I-like isoform X1 [K08960; EC 2.7.11.1]
* 139421332: casein kinase I-like isoform X1 [K08960; EC 2.7.11.1]
* 139376966: hepatic leukemia factor-like [K09057]
* 139421446: hepatic leukemia factor-like [K09057]
* 139364782: protein LSM12 homolog A-like [K23643]
